Type IVB secretion/DNA transfer system in Granulosicoccus antarcticus IMCC3135

Genome GCF_002215215.1 (Gammaproteobacteria); 1 of 7 orthologous groups present.

- DotG, Type IVB secretion/DNA transfer system protein DotG/IcmE, contains pentapeptide repeats (COG1357): IMCC3135_RS01580 (WP_088915987.1, 116 aa), IMCC3135_RS09820 (WP_088917446.1, 303 aa)
Not found in this genome: DotC (COG6034), DotD (COG6035), DotE (COG6036), DotF (COG6037), DotH (COG6038), DotN (COG6039)
